Pathway: Fluorobenzoate degradation - Burkholderia cepacia DDS 7H-2
KEGG pathway bced00364
Organism: Burkholderia cepacia DDS 7H-2 (Prokaryotes > Bacteria > Betaproteobacteria > Burkholderia)
Projected from a reference pathway through KEGG orthologs, so not all of it need apply to this organism.
Class: Metabolism > Xenobiotics biodegradation and metabolism

Reactions
* 2-Bromomaleylacetate => 2-Maleylacetate. 2-Bromomaleylacetate + NADH + H+ <=> 2-Maleylacetate + NAD+ + Bromide (R07781, EC 1.3.1.32). Catalysed by maleylacetate reductase: tfdF (DM42_369), DM42_4687.
* 2-Fluorobenzoate => 2-Fluorocyclohexadiene-cis,cis-1,2-diol-1-carboxylate. 2-Fluorobenzoate + NADH + H+ + Oxygen <=> 2-Fluorocyclohexadiene-cis,cis-1,2-diol-1-carboxylate + NAD+ (R08100, EC 1.14.12.10). Catalysed by benzoate/toluate 1,2-dioxygenase subunit alpha: cbdA (DM42_7060); benzoate/toluate 1,2-dioxygenase subunit beta: benB (DM42_7059); benzoate/toluate 1,2-dioxygenase reductase component: DM42_7058.
* 2-Fluorobenzoate => 6-Fluorocyclohexadiene-cis,cis-1,2-diol-1-carboxylate. 2-Fluorobenzoate + NADH + H+ + Oxygen <=> 6-Fluorocyclohexadiene-cis,cis-1,2-diol-1-carboxylate + NAD+ (R08101, EC 1.14.12.10). Catalysed by benzoate/toluate 1,2-dioxygenase subunit alpha: cbdA; benzoate/toluate 1,2-dioxygenase subunit beta: benB; benzoate/toluate 1,2-dioxygenase reductase component: DM42_7058.
* 3-Fluorocatechol => 2-Fluoro-cis,cis-muconate. 3-Fluorocatechol + Oxygen <=> 2-Fluoro-cis,cis-muconate (R08114, EC 1.13.11.1). Catalysed by catechol 1,2-dioxygenase: catA (DM42_4282), catA (DM42_7061).
* 5-Fluoromuconolactone => 2-Maleylacetate. 5-Fluoromuconolactone + H2O <=> 2-Maleylacetate + Hydrofluoric acid (R08120, EC 3.1.1.45). Catalysed by carboxymethylenebutenolidase: DM42_4181.
* 4-Fluorocatechol => 3-Fluoro-cis,cis-muconate. 4-Fluorocatechol + Oxygen <=> 3-Fluoro-cis,cis-muconate (R08115, EC 1.13.11.1). Catalysed by catechol 1,2-dioxygenase: catA.
* 3-Fluoro-cis,cis-muconate <=> 4-Fluoromuconolactone (R08116, EC 5.5.1.1). Catalysed by muconate cycloisomerase: catB (DM42_4281), catB (DM42_7062).
* 4-Fluoromuconolactone => 2-Maleylacetate. 4-Fluoromuconolactone + H2O <=> 2-Maleylacetate + Hydrofluoric acid (R08121, EC 3.1.1.45). Catalysed by carboxymethylenebutenolidase: DM42_4181.
* 3-Fluorobenzoate => 3-Fluorocyclohexadiene-cis,cis-1,2-diol-1-carboxylate. 3-Fluorobenzoate + NADH + Oxygen + H+ <=> 3-Fluorocyclohexadiene-cis,cis-1,2-diol-1-carboxylate + NAD+ (R08108, EC 1.14.12.10). Catalysed by benzoate/toluate 1,2-dioxygenase subunit alpha: cbdA; benzoate/toluate 1,2-dioxygenase subunit beta: benB; benzoate/toluate 1,2-dioxygenase reductase component: DM42_7058.
* 3-Fluorocyclohexadiene-cis,cis-1,2-diol-1-carboxylate => 3-Fluorocatechol. 3-Fluorocyclohexadiene-cis,cis-1,2-diol-1-carboxylate + NAD+ <=> 3-Fluorocatechol + NADH + CO2 + H+ (R08111, EC 1.3.1.25). Catalysed by dihydroxycyclohexadiene carboxylate dehydrogenase: DM42_7057.
* 3-Fluorobenzoate => 5-Fluorocyclohexadiene-cis,cis-1,2-diol-1-carboxylate. 3-Fluorobenzoate + NADH + H+ + Oxygen <=> 5-Fluorocyclohexadiene-cis,cis-1,2-diol-1-carboxylate + NAD+ (R08109, EC 1.14.12.10). Catalysed by benzoate/toluate 1,2-dioxygenase subunit alpha: cbdA; benzoate/toluate 1,2-dioxygenase subunit beta: benB; benzoate/toluate 1,2-dioxygenase reductase component: DM42_7058.
* 5-Fluorocyclohexadiene-cis,cis-1,2-diol-1-carboxylate => 4-Fluorocatechol. 5-Fluorocyclohexadiene-cis,cis-1,2-diol-1-carboxylate + NAD+ <=> 4-Fluorocatechol + NADH + CO2 + H+ (R08112, EC 1.3.1.25). Catalysed by dihydroxycyclohexadiene carboxylate dehydrogenase: DM42_7057.
* 4-Fluorobenzoate => 4-Fluorocyclohexadiene-cis,cis-1,2-diol-1-carboxylate. 4-Fluorobenzoate + NADH + H+ + Oxygen <=> 4-Fluorocyclohexadiene-cis,cis-1,2-diol-1-carboxylate + NAD+ (R08110, EC 1.14.12.10). Catalysed by benzoate/toluate 1,2-dioxygenase subunit alpha: cbdA; benzoate/toluate 1,2-dioxygenase subunit beta: benB; benzoate/toluate 1,2-dioxygenase reductase component: DM42_7058.
* 4-Fluorocyclohexadiene-cis,cis-1,2-diol-1-carboxylate => 4-Fluorocatechol. 4-Fluorocyclohexadiene-cis,cis-1,2-diol-1-carboxylate + NAD+ <=> 4-Fluorocatechol + NADH + CO2 + H+ (R08113, EC 1.3.1.25). Catalysed by dihydroxycyclohexadiene carboxylate dehydrogenase: DM42_7057.
